MapMan bin: Lipid metabolism > fatty acid biosynthesis > fatty acid desaturation > delta-12/delta-15 fatty acid desaturase (FAD2/3/6-8)
Species: Sorghum bicolor
Database: MapMan bin assignment (PLAZA 5.0)
Identifier: 5.1.7.3
Parent bin: Lipid metabolism > fatty acid biosynthesis > fatty acid desaturation

Genes assigned to this bin (10):
- LOC110435045 (fatty acid desaturase DES2)
- LOC8055482 (fatty acid desaturase DES3-like)
- LOC8060698 (fatty acid desaturase DES2-like)
- LOC8066368 (fatty acid desaturase DES2)
- LOC8072903 (probable fatty acid desaturase DES1)
- LOC8077844 (omega-6 fatty acid desaturase, chloroplastic)
- LOC8079957 (fatty acid desaturase DES3)
- LOC8079958 (fatty acid desaturase DES3-like)
- LOC8084033 (omega-3 fatty acid desaturase, chloroplastic)
- LOC8084992 (temperature-sensitive sn-2 acyl-lipid omega-3 desaturase (ferredoxin), chloroplastic)
